A KEGG organism pathway
Organism: Aeromicrobium chenweiae (Prokaryotes > Bacteria > Actinomycetota > Aeromicrobium)
The steps and any description are KEGG's general ones. This genome's genes are matched to them by orthology.

Reaction sequence 1:
Step 1: D-Glucose 1-phosphate => dTDP-glucose. dTTP + D-Glucose 1-phosphate <=> Diphosphate + dTDP-glucose (R02328, EC 2.7.7.24). Catalysed by glucose-1-phosphate thymidylyltransferase: rfbA (C3E78_00555).
Step 2: dTDP-glucose => dTDP-4-oxo-6-deoxy-D-glucose. dTDP-glucose <=> dTDP-4-oxo-6-deoxy-D-glucose + H2O (R06513, EC 4.2.1.46). Catalysed by dTDP-glucose 4,6-dehydratase: rfbB (C3E78_00550).
Step 3: dTDP-4-oxo-6-deoxy-D-glucose <=> dTDP-4-dehydro-beta-L-rhamnose (R06514, EC 5.1.3.13). Catalysed by dTDP-4-dehydrorhamnose 3,5-epimerase/reductase: C3E78_00545.
Step 4: dTDP-4-dehydro-beta-L-rhamnose => dTDP-L-rhamnose. dTDP-L-rhamnose + NADP+ <=> dTDP-4-dehydro-beta-L-rhamnose + NADPH + H+ (R02777, EC 1.1.1.133). Catalysed by dTDP-4-dehydrorhamnose 3,5-epimerase/reductase: C3E78_00545.

Reaction sequence 2:
Step 1: UDP-N-acetyl-alpha-D-glucosamine <=> UDP-N-acetyl-D-mannosamine (R00420, EC 5.1.3.14). Catalysed by UDP-N-acetylglucosamine 2-epimerase (non-hydrolysing): C3E78_03875.
Step 2: UDP-N-acetyl-D-mannosamine => UDP-N-acetyl-D-mannosaminouronate. UDP-N-acetyl-D-mannosamine + 2 NAD+ + H2O <=> UDP-N-acetyl-D-mannosaminouronate + 2 NADH + 2 H+ (R03317, EC 1.1.1.336). Catalysed by UDP-N-acetyl-D-mannosaminuronic acid dehydrogenase: C3E78_03865.

Further reactions:
* UDP-glucose => UDP-glucuronate. UDP-glucose + H2O + 2 NAD+ <=> UDP-glucuronate + 2 NADH + 2 H+ (R00286, EC 1.1.1.22). Catalysed by UDPglucose 6-dehydrogenase: C3E78_00515.
* UDP-N-acetyl-alpha-D-glucosamine => UDP-N-acetyl-2-amino-2-deoxy-D-glucuronate. UDP-N-acetyl-alpha-D-glucosamine + 2 NAD+ + H2O <=> UDP-N-acetyl-2-amino-2-deoxy-D-glucuronate + 2 NADH + 2 H+ (R00421, EC 1.1.1.136). Catalysed by UDP-N-acetyl-D-glucosamine dehydrogenase: C3E78_02205.
* UDP-2-acetamido-3-amino-2,3-dideoxy-alpha-D-glucuronate => UDP-2,3-diacetamido-2,3-dideoxy-alpha-D-glucuronate. Acetyl-CoA + UDP-2-acetamido-3-amino-2,3-dideoxy-alpha-D-glucuronate <=> CoA + UDP-2,3-diacetamido-2,3-dideoxy-alpha-D-glucuronate (R10100, EC 2.3.1.201). Catalysed by UDP-2-acetamido-3-amino-2,3-dideoxy-glucuronate N-acetyltransferase: C3E78_03955.
* D-Mannose 1-phosphate <=> GDP-mannose. GTP + D-Mannose 1-phosphate <=> Diphosphate + GDP-mannose (R00885, EC 2.7.7.13). Catalysed by mannose-1-phosphate guanylyltransferase: C3E78_02675.
* D-Glucose 1-phosphate <=> UDP-glucose. UTP + D-Glucose 1-phosphate <=> Diphosphate + UDP-glucose (R00289, EC 2.7.7.9). Catalysed by UTP--glucose-1-phosphate uridylyltransferase: C3E78_03580.
* N-Acetyl-alpha-D-glucosamine 1-phosphate => UDP-N-acetyl-alpha-D-glucosamine. UTP + N-Acetyl-alpha-D-glucosamine 1-phosphate <=> Diphosphate + UDP-N-acetyl-alpha-D-glucosamine (R00416, EC 2.7.7.23). Catalysed by bifunctional UDP-N-acetylglucosamine pyrophosphorylase / glucosamine-1-phosphate N-acetyltransferase: glmU (C3E78_03795).

This pathway is O-Antigen nucleotide sugar biosynthesis - Aeromicrobium chenweiae.
KEGG pathway aez00541
Class: Metabolism > Glycan biosynthesis and metabolism

Modules complete in this genome:
* dTDP-L-Rha biosynthesis, Glc-1P => dTDP-L-Rha (M00793)
* UDP-ManNAcA biosynthesis, UDP-GlcNAc => UDP-ManNAcA (M01014)
